Target: Frs3
Organism: Mus musculus (translated from human by orthology)
Evidence: text mining, prediction, high-throughput screens or automatic expansion of pathway diagrams; not curated as such by hand
Identifier: Q91WJ0
Protein name: Fibroblast growth factor receptor substrate 3

Text-mined or predicted regulation:
Insr (Insulin receptor) acts on Frs3 [NetworKIN; PMID 17570479]
Transcription factors without a cited paper, each regulates transcription of Frs3: Cebpa, Ets1, Foxa1, Foxp1, Gata3, Hnf4a, Tfap2c, Tp53 [PAZAR, DoRothEA confidence D]; Ctcf, Egr1 [ENCODE-proximal, PAZAR, DoRothEA confidence D]; Hmgn3, Irf2, Mbd1, Mxi1, Nrf1 [ReMap, DoRothEA confidence D]; Rad21, Smc3, Sp2 [ENCODE-proximal]
Phosphorylation at Tyr455 by Frs3 [Reactome]